DNA replication in Volucribacter psittacicida

Class: Genetic information processing. Proteins placed by automatic annotation (unreviewed entries).

Member: ribonucleoside-diphosphate reductase (EC 1.17.4.1). Genes: EV694_0501 (A0A4R1G1A1)
  a 2'-deoxyribonucleoside 5'-diphosphate + [thioredoxin]-disulfide + H2O = a ribonucleoside 5'-diphosphate + [thioredoxin]-dithiol [RHEA:23252]
Other members. Genes: EV694_2194 (A0A4R1FIV9), EV694_2101 (A0A4R1FTS3)
